Inorganic Ion Transport and Metabolism in Clostridium caminithermale DSM 15212
Subsystem of EMBL GEMs Clostridium caminithermale DSM 15212, a genome-scale metabolic model of Clostridium caminithermale DSM 15212. It holds 22 reactions and 12 genes.
The model file names no subsystems; reactions are grouped by the subsystem or pathway that their identifiers have in BiGG, VMH, KEGG or MetaCyc, so a group may be only a fragment of its pathway.

reaction | equation | compartment | EC | gene rule | PMID
CAt6pp: Calcium / sodium antiporter (1:1) | Calcium [cytosol] + Sodium [periplasm] ⇌ Sodium [cytosol] + Calcium [periplasm] | several | - | WP_073147205.1 or WP_073147496.1 | -
CD2tpp: Cadmium (+2) transport in via permease (no H+) | Cadmium [periplasm] → Cadmium [cytosol] | several | - | WP_073146909.1 | -
CLt3_2pp: Chloride transport out via proton antiport (2:1) (periplasm) | H+ [cytosol] + 2 Chloride [periplasm] → 2 Chloride [cytosol] + H+ [periplasm] | several | - | WP_073150879.1 | -
COBALT2tpp: Cobalt transport in via permease (no H+) | Co2+ [periplasm] → Co2+ [cytosol] | several | - | WP_073146909.1 | -
CU2tpp: Copper transport in via permease (no H+) | Cu2+ [periplasm] → Cu2+ [cytosol] | several | - | WP_073146909.1 | -
FE2abcpp: Iron (II) transport via ABC system (periplasm) | ATP [cytosol] + H2O [cytosol] + Fe2+ [periplasm] → ADP [cytosol] + Fe2+ [cytosol] + H+ [cytosol] + Phosphate [cytosol] | several | - | WP_073147898.1 | -
FE2tpp: Iron (+2) transport in via permease (no H+) | Fe2+ [periplasm] → Fe2+ [cytosol] | several | - | WP_073146909.1 | -
FE3abcpp: Iron (III) transport via ABC system (periplasm to cytoplasm) | ATP [cytosol] + H2O [cytosol] + Fe3+ [periplasm] → ADP [cytosol] + Fe3+ [cytosol] + H+ [cytosol] + Phosphate [cytosol] | several | 3.6.3.30 | WP_073146557.1 and WP_073146558.1 and WP_073146559.1 | -
FEENTERabcpp: Fe-enterobactin transport via ABC system (periplasm) | ATP [cytosol] + H2O [cytosol] + Fe-enterobactin [periplasm] → ADP [cytosol] + Fe-enterobactin [cytosol] + H+ [cytosol] + Phosphate [cytosol] | several | 3.6.3.34 | - | -
ENTERES2: Enterochelin Esterase (Fe containing) | Fe-enterobactin + 3 H2O → 3 2,3-dihydroxybenzoylserine + Fe3+ + 3 H+ | cytosol | - | - | -
FEENTERR1: Fe-enterobactin reduction (Fe(III)-unloading) | FADH2 + 2 Fe-enterobactin → 2 Enterochelin + FAD + 2 Fe2+ + 2 H+ | cytosol | - | - | -
FEENTERtex: Enterochelin transport (secretion periplasm) | Enterochelin [periplasm] + H+ [periplasm] → H+ [cytosol] + Enterochelin [extracellular space] | several | - | - | -
MG2uabcpp: Magnesium (Mg+2) ABC transporter (ubtake, periplasm) | ATP [cytosol] + H2O [cytosol] + Magnesium [periplasm] → ADP [cytosol] + H+ [cytosol] + Magnesium [cytosol] + Phosphate [cytosol] | several | 3.6.3.2 | WP_073147780.1 or WP_084111575.1 | -
MN2tpp: Manganese transport in via permease (no H+) | Mn2+ [periplasm] → Mn2+ [cytosol] | several | - | WP_073146909.1 | -
MOBDabcpp: Molybdate transport via ABC system (periplasm) | ATP [cytosol] + H2O [cytosol] + Molybdate [periplasm] → ADP [cytosol] + H+ [cytosol] + Molybdate [cytosol] + Phosphate [cytosol] | several | 3.6.3.29 | - | -
NAt3pp: Sodium transport out via proton antiport (cytoplasm to periplasm) | Sodium [cytosol] + H+ [periplasm] → H+ [cytosol] + Sodium [periplasm] | several | - | WP_073151881.1 | -
NH4tpp: Ammonia reversible transport (periplasm) | Ammonium [periplasm] ⇌ Ammonium [cytosol] | several | - | none (spontaneous) | -
SALCHS4FEabcpp: Salmochelin S4 Fe III transport via ABC system periplasm | ATP [cytosol] + H2O [cytosol] + Salmochelin-S4-Fe-III [periplasm] → ADP [cytosol] + H+ [cytosol] + Phosphate [cytosol] + Salmochelin-S4-Fe-III [cytosol] | several | - | - | -
SALCHS4FER1: Salmochelin S4 Fe III reduction Fe III unloading | FADH2 + 2 Salmochelin-S4-Fe-III → FAD + 2 Fe2+ + 2 H+ + 2 Salmochelin-S4 | cytosol | - | - | -
SALCHS4tex: Salmochelin S4 transport secretion periplasm | H+ [periplasm] + Salmochelin-S4 [periplasm] → H+ [cytosol] + Salmochelin-S4 [extracellular space] | several | - | - | -
ZN2abcpp: Zinc (Zn+2) ABC transporter, efflux (periplasm) | ATP [cytosol] + H2O [cytosol] + Zinc [cytosol] → ADP [cytosol] + H+ [cytosol] + Phosphate [cytosol] + Zinc [periplasm] | several | 3.6.3.5 | WP_073146536.1 | -
ZN2tpp: Zinc transport in via permease (no H+) | Zinc [periplasm] → Zinc [cytosol] | several | - | WP_073146909.1 | -